A KEGG organism pathway
Organism: Streptomyces pratensis (Prokaryotes > Bacteria > Actinomycetota > Streptomyces)
The steps and any description are KEGG's general ones. This genome's genes are matched to them by orthology.

Reactions
* di-trans,poly-cis-Undecaprenyl diphosphate => di-trans,poly-cis-Undecaprenyl phosphate. di-trans,poly-cis-Undecaprenyl diphosphate + H2O <=> di-trans,poly-cis-Undecaprenyl phosphate + Orthophosphate (R05627, EC 3.6.1.27). Catalysed by undecaprenyl-diphosphatase: Sfla_5527; undecaprenyl-diphosphatase: Sfla_2913.
* UDP-N-acetyl-D-glucosamine + di-trans,poly-cis-Undecaprenyl phosphate => N-Acetyl-alpha-D-glucosaminyl-diphospho-ditrans,octacis-undecaprenol. UDP-N-acetyl-D-glucosamine + di-trans,poly-cis-Undecaprenyl phosphate <=> N-Acetyl-alpha-D-glucosaminyl-diphospho-ditrans,octacis-undecaprenol + UMP (R12859, EC 2.7.8.33). Catalysed by UDP-GlcNAc:undecaprenyl-phosphate/decaprenyl-phosphate GlcNAc-1-phosphate transferase: Sfla_1960.
* CDP-glycerol + 4-O-[(2R)-1-Glycerophospho]-N-acetyl-beta-D-mannosaminyl-(1->4)-N-acetyl-alpha-D-glucosaminyl-diphospho-ditrans,octacis-undecaprenol => PolyGroP-WTA. n CDP-glycerol + 4-O-[(2R)-1-Glycerophospho]-N-acetyl-beta-D-mannosaminyl-(1->4)-N-acetyl-alpha-D-glucosaminyl-diphospho-ditrans,octacis-undecaprenol <=> n CMP + PolyGroP-WTA (R12861, EC 2.7.8.12). Catalysed by CDP-glycerol glycerophosphotransferase: Sfla_3910, Sfla_3915, Sfla_3911, Sfla_3914.
* (GlcNAc)1 (Gro)2 (ManNAc)1 (Rib-ol)1 (*)1 (P)3 (PP-Und)1 + UDP-N-acetyl-D-glucosamine => beta-O-GlcNAcylated WTA. n UDP-N-acetyl-D-glucosamine + G13173 <=> n UDP + beta-O-GlcNAcylated WTA (R12872, EC 2.4.1.355). Catalysed by poly(ribitol-phosphate) beta-N-acetylglucosaminyltransferase: Sfla_4283.

Compounds on the reference map, across all species
UDP-N-acetyl-alpha-D-glucosamine; Choline; D-Alanine; CDP-choline; Phosphatidylglycerol; CDP-glycerol; Choline phosphate; 1,2-Diacyl-sn-glycerol; CDP-ribitol; di-trans,poly-cis-Undecaprenyl diphosphate; UDP-2-acetamido-4-dehydro-2,6-dideoxyglucose; di-trans,poly-cis-Undecaprenyl phosphate; N-Acetyl-beta-D-mannosaminyl-(1->4)-N-acetyl-alpha-D-glucosaminyl-diphospho-ditrans,octacis-undecaprenol; UDP-D-glucose; UDP-D-galactose; UDP-N-acetyl-D-glucosamine; UDP-N-acetyl-D-galactosamine; UDP-N-acetyl-D-mannosamine; beta-GlcNAc-P-undecaprenol; N-Acetyl-alpha-D-glucosaminyl-diphospho-ditrans,octacis-undecaprenol; 4-O-[(2R)-1-Glycerophospho]-N-acetyl-beta-D-mannosaminyl-(1->4)-N-acetyl-alpha-D-glucosaminyl-diphospho-ditrans,octacis-undecaprenol; PolyGroP-WTA; alpha-Glycosylated WTA; Und-PP-GlcNAc-ManNAc-GroP-RboP; PolyRboP-WTA; beta-Glycosylated WTA; (Ala)1 (Glc)1 (GlcNAc)1 (Gro)1 (ManNAc)1 (Rib-ol)2 (*)1 (P)3 (PP-Und)1; (GlcNAc)1 (Gro)2 (ManNAc)1 (P)2 (PP-Und)1; (GlcNAc)1 (Gro)2 (ManNAc)1 (Rib-ol)1 (*)1 (P)3 (PP-Und)1; alpha-O-GlcNAcylated WTA; (Ala)1 (GlcNAc)2 (Gro)2 (ManNAc)1 (Rib-ol)1 (*)1 (P)3 (PP-Und)1; beta-O-GlcNAcylated WTA; (Ala)1 (GlcNAc)2 (Gro)2 (ManNAc)1 (Rib-ol)1 (*)1 (P)3 (PP-Und)1; (GlcNAc)2 (Gro)2 (ManNAc)1 (Rib-ol)1 (*)1 (P)3 (PP-Und)1; (Ala)1 (GlcNAc)2 (Gro)2 (ManNAc)1 (Rib-ol)1 (*)1 (P)3 (PP-Und)1; (Ala)1 (Glc)1 (GlcNAc)1 (Gro)2 (ManNAc)1 (*)1 (P)2 (PP-Und)1; beta-Glc-DAG; Glc2-DAG; GroP-Glc2DAG; Polyglycerolphosphate lipoteichoic acid; (DAG)1 (Glc)2 (GlcNAc)1 (Gro)2 (*)1 (P)2; (Ala)1 (DAG)1 (Glc)2 (GlcNAc)1 (Gro)2 (*)1 (P)2; alpha-Glc-DAG; GalGlc-DAG; GroP-Gal-Glc-DAG; Polyglycerolphosphate lipoteichoic acid; Und-P-Gal; (DAG)1 (Gal)2 (Glc)1 (Gro)2 (*)1 (P)2; (Ala)1 (DAG)1 (Gal)2 (Glc)1 (Gro)2 (*)1 (P)2; UDP-AATGal; (FucNAc4N)1 (PP-Und)1; (FucNAc4N)1 (Glc)1 (PP-Und)1; (FucNAc4N)1 (Glc)1 (Rib-ol)1 (P)1 (PP-Und)1; (FucNAc4N)1 (GalNAc)1 (Glc)1 (Rib-ol)1 (P)1 (PP-Und)1; (FucNAc4N)1 (GalNAc)2 (Glc)1 (Rib-ol)1 (P)1 (PP-Und)1; (Cho)1 (FucNAc4N)1 (GalNAc)2 (Glc)1 (Rib-ol)1 (P)2 (PP-Und)1; (Cho)2 (FucNAc4N)1 (GalNAc)2 (Glc)1 (Rib-ol)1 (P)3 (PP-Und)1; (Cho)4 (FucNAc4N)2 (GalNAc)4 (Glc)2 (Rib-ol)2 (*)1 (P)6 (PP-Und)1; (Cho)4 (DAG)1 (FucNAc4N)2 (GalNAc)4 (Glc)3 (Rib-ol)2 (*)1 (P)6

The pathway described above: Teichoic acid biosynthesis - Streptomyces pratensis
KEGG pathway sfa00552
Class: Metabolism > Glycan biosynthesis and metabolism

Teichoic acids (TAs) are a class of cell surface glycopolymers found in the cell wall of Gram-positive bacteria. They are anionic polymers consisting of glycerol phosphate (GroP) or ribitol phosphate (RboP) repeat units linked by phosphodiester bonds. There are two types of teichoic acids: wall teichoic acid (WTA), which is attached to peptidoglycan by a disaccharide linkage unit, and lipoteichoic acid (LTA), which is attached to the plasma membrane by the Glc-DAG anchor. The repat units of both WTA and LTA may further be modified by glycosyl residues and/or D-alanine esters, generating structural variations.

Related pathways
* Glycerolipid metabolism; Terpenoid backbone biosynthesis
